# Peroxisome - Falsirhodobacter algicola
KEGG pathway fap04146
Organism: Falsirhodobacter algicola (Prokaryotes > Bacteria > Alphaproteobacteria > Falsirhodobacter)
The steps and any description are KEGG's general ones. This genome's genes are matched to them by orthology.
Only part of this genome's gene assignments is listed here.
Class: Cellular Processes > Transport and catabolism

Genes
GR316_03400: NADP-dependent isocitrate dehydrogenase [K00031; EC 1.1.1.42]
GR316_03330: aminotransferase class V-fold PLP-dependent enzyme [K00830; EC 2.6.1.44, 2.6.1.45, 2.6.1.51]
nudC (GR316_00250): NAD(+) diphosphatase [K03426; EC 3.6.1.22]
GR316_00275: catalase [K03781; EC 1.11.1.6]
GR316_01600: catalase [K03781; EC 1.11.1.6]
GR316_01640: superoxide dismutase [K04564; EC 1.15.1.1]
GR316_03750: superoxide dismutase [K04564; EC 1.15.1.1]
